One subsystem of Path2Models BMID000000141553, a genome-scale metabolic model of Thioalkalivibrio sp. (strain K90mix): 1 reaction and 1 gene.
The model assigns no subsystems; reactions are grouped by the KEGG pathway of their KEGG reaction, so a group may be only a fragment of its pathway. Arrows are two-way because the pipeline did not curate directions.

reaction | equation | compartment | EC | gene rule | PMID
sedoheptulose-7-phosphate:D-glyceraldehyde-3-phosphate glycolaldehydetransferase | sedoheptulose 7-phosphate(2-) + 1-deoxy-1-imino-D-erythrose 4-phosphate ⇌ 3-amino-3-deoxy-D-fructose 6-phosphate + D-ribose 5-phosphate | intracellular | 2.2.1.-, 2.2.1.1 | TK90_2390 | -

Subsystem: Biosynthesis of ansamycins